MapMan bin: Vesicle trafficking > post-Golgi trafficking > target membrane fusion > regulation > regulatory protein (TMS)
Species: Ananas comosus
Database: MapMan bin assignment (PLAZA 5.0)
Identifier: 22.3.5.2.3
Parent bin: Vesicle trafficking > post-Golgi trafficking > target membrane fusion > regulation

Genes assigned to this bin (3):
- Aco001564
- Aco011941
- Aco022778
